# Viral life cycle - HIV-1 - Takifugu rubripes (torafugu)
KEGG pathway tru03250
Organism: Takifugu rubripes (torafugu) (Eukaryotes > Animals > Fishes > other Teleostei)
Genes are placed on KEGG's reference pathway by orthology. The organism may not use every step.
Class: Genetic Information Processing > Information processing in viruses

Interactions and regulation (reference wiring, genes placed by orthology):
hgs binds tsg101a.
ppiaa group (ppiaa, 101071268 [PPIA], 101069204 [PPIA], 101071036 [PPIA]) binds tnpo3.
tnpo3 binds cpsf7/cpsf6.
cpsf7/cpsf6 binds tnpo3.
tnpo3 binds ppiaa group.
ran binds xpo1a/101073809 [XPO1]/115249566 [XPO1].
aff4 binds cdk9, ccnt2a/ccnt1/101079666 [CCNT], ell2 group (ell2, ell, 101080126 [ELL], 101062747 [ELL], 101072365 [ELL]) and mllt3/mllt1a.
cdk9 phosphorylates nelfa group (nelfa, nelfb, nelfcd, nelfe) and supt4h1/supt5h.

Genes:
101070891: C-C chemokine receptor type 2-like [K04180]
cxcr4b (101066475): C-X-C chemokine receptor type 4 [K04189]
cd4-1 (778001): T-cell surface glycoprotein CD4 [K06454]
map1b (101076115): microtubule-associated protein 1B [K10429]
map1sb (101066557): microtubule-associated protein 1S-like [K10429]
map1ab (101069605): microtubule-associated protein 1B-like isoform X1 [K10429]
map1aa (101079152): microtubule-associated protein 1A isoform X1 [K10429]
map1sa (101064285): microtubule-associated protein 1S [K10429]
fez1 (101066663): fasciculation and elongation protein zeta-1 [K25663]
101063122: protein bicaudal D homolog 2 isoform X2 [K18739]
101065151: protein bicaudal D homolog 1-like isoform X1 [K18739]
101071422: protein bicaudal D homolog 2-like isoform X1 [K18739]
101072004: protein bicaudal D homolog 2-like [K18739]
bicd1a (101076731): protein bicaudal D homolog 1 isoform X1 [K18739]
115247001: protein bicaudal D homolog 2-like [K18739]
105419139: protein bicaudal D homolog 2-like [K18739]
115247003: protein bicaudal D homolog 2-like [K18739]
101063041: deoxynucleoside triphosphate triphosphohydrolase SAMHD1-like [K22544; EC 3.1.5.-]
101070722: deoxynucleoside triphosphate triphosphohydrolase SAMHD1-like [K22544; EC 3.1.5.-]
105416260: deoxynucleoside triphosphate triphosphohydrolase SAMHD1-like [K22544; EC 3.1.5.-]
psip1a (101076295): PC4 and SFRS1-interacting protein isoform X1 [K25057]
pin1 (101079535): peptidyl-prolyl cis-trans isomerase NIMA-interacting 1 [K09578; EC 5.2.1.8]
101070741: SWI/SNF-related matrix-associated actin-dependent regulator of chromatin subfamily B member 1-like [K11648]
smarcb1a (101067729): SWI/SNF-related matrix-associated actin-dependent regulator of chromatin subfamily B member 1 [K11648]
101071268: peptidyl-prolyl cis-trans isomerase-like isoform X1 [K03767; EC 5.2.1.8]
101069204: peptidyl-prolyl cis-trans isomerase-like [K03767; EC 5.2.1.8]
101071036: peptidyl-prolyl cis-trans isomerase-like [K03767; EC 5.2.1.8]
ppiaa (101066520): peptidyl-prolyl cis-trans isomerase A-like [K03767; EC 5.2.1.8]
cpsf7 (101070366): cleavage and polyadenylation specificity factor subunit 7 isoform X1 [K14398]
cpsf6 (101066960): cleavage and polyadenylation specificity factor subunit 6 isoform X3 [K14398]
tnpo3 (101080098): transportin-3 [K15436]
101075037: interferon-induced GTP-binding protein Mx [K14754]
115246786: interferon-induced GTP-binding protein Mx-like [K14754]
115246787: interferon-induced GTP-binding protein Mx-like [K14754]
ranbp2 (101077614): E3 SUMO-protein ligase RanBP2 isoform X1 [K12172; EC 2.3.2.-]
nup153 (101078617): nuclear pore complex protein Nup153 isoform X1 [K14296]
crebbpb (101078373): CREB-binding protein [K04498; EC 2.3.1.48]
ep300 (101070643): histone acetyltransferase p300 isoform X1 [K04498; EC 2.3.1.48]
446056: histone acetyltransferase p300 isoform X1 [K04498; EC 2.3.1.48]
crebbpa (101073984): CREB-binding protein-like isoform X1 [K04498; EC 2.3.1.48]
115248448: histone acetyltransferase p300-like isoform X1 [K04498; EC 2.3.1.48]
kat2a (101072241): histone acetyltransferase KAT2A [K06062; EC 2.3.1.48]
kat2b (101070909): histone acetyltransferase KAT2B isoform X2 [K06062; EC 2.3.1.48]
cdk9 (101075585): cyclin-dependent kinase 9 [K02211; EC 2.7.11.22, 2.7.11.23]
ccnt2a (101074552): cyclin-T2 [K15188]
101079666: cyclin-T2-like [K15188]
ccnt1 (101080167): cyclin-T1 isoform X2 [K15188]
aff4 (101062415): AF4/FMR2 family member 4 isoform X1 [K15185]
101080126: RNA polymerase II elongation factor ELL-like [K15183]
101062747: RNA polymerase II elongation factor ELL-like [K15183]
ell2 (101079393): RNA polymerase II elongation factor ELL2 [K15183]
ell (101062125): RNA polymerase II elongation factor ELL [K15183]
101072365: RNA polymerase II elongation factor ELL2-like isoform X1 [K15183]
mllt3 (101068150): protein AF-9 isoform X1 [K15187]
mllt1a (101069798): protein ENL isoform X1 [K15187]
nelfa (101076463): negative elongation factor A [K15179]
nelfb (101079096): negative elongation factor B [K15180]
nelfcd (101069630): negative elongation factor C/D [K15181]
nelfe (101075996): LOW QUALITY PROTEIN: negative elongation factor E [K15182]
supt4h1 (101076917): transcription elongation factor SPT4 [K15171]
supt5h (101064061): transcription elongation factor SPT5 isoform X6 [K15172]
xpo1a (101079764): exportin-1 [K14290]
101073809: exportin-1 [K14290]
115249566: exportin-1 [K14290]
ran (101070070): GTP-binding nuclear protein Ran [K07936]
furinb (101061571): furin [K01349; EC 3.4.21.75]
furina (101078322): furin-1-like [K01349; EC 3.4.21.75]
serinc3 (101077984): serine incorporator 1 [K25661]
serinc5 (101073033): serine incorporator 5 [K25655]
hgs (101075142): hepatocyte growth factor-regulated tyrosine kinase substrate isoform X4 [K12182]
tsg101a (101079670): tumor susceptibility gene 101 protein-like isoform X2 [K12183]
chmp6b (101074991): charged multivesicular body protein 6 [K12195]
101067383: charged multivesicular body protein 6-like [K12195]
chmp4ba (101072878): charged multivesicular body protein 4b [K12194]
chmp4b (101063168): charged multivesicular body protein 4b [K12194]
pdcd6ip (101071813): programmed cell death 6-interacting protein isoform X2 [K12200]
vps4a (101066795): vacuolar protein sorting-associated protein 4A [K12196]
101077130: vacuolar protein sorting-associated protein 4B-like isoform X1 [K12196]
vps4b (101069250): vacuolar protein sorting-associated protein 4B isoform X1 [K12196]

Related pathways:
Nucleocytoplasmic transport; Endocytosis
